Cysteine biosynthesis in Candidatus Nitrosocosmicus oleophilus MY3

Genome GCF_000802205.1 (Nitrososphaerota); 5 of 8 orthologous groups present.

- MET3, Sulfate adenylyltransferase small subunit (COG2046; EC 2.7.7.4): NMY3_RS03450 (WP_196817549.1, 377 aa)
- CysC, Adenylylsulfate kinase (COG0529; EC 2.7.1.25): NMY3_RS05350 (WP_257720019.1, 93 aa)
- CysH, Phosphoadenylyl sulfate (PAPS) reductase (COG0175; EC 1.8.4.8): NMY3_RS03445 (WP_231100213.1, 246 aa)
- CysI, Sulfite reductase beta subunit (hemoprotein) (COG0155; EC 1.8.1.2): NMY3_RS02045 (WP_231100187.1, 614 aa)
- CysK, Cysteine synthase (COG0031; EC 2.5.1.47): NMY3_RS10435 (WP_196815799.1, 338 aa)
Not found in this genome: CysN (COG2895), CysJ (COG0369), CysE (COG1045)
